7,8-dihydroneopterin triphosphate biosynthesis in Rhizobium grahamii CCGE 502

Class: Cofactor biosynthesis. Proteins placed by automatic annotation (unreviewed entries).

Sub-pathway: 7,8-dihydroneopterin triphosphate from GTP
Step 1 of 1: GTP cyclohydrolase I (EC 3.5.4.16). Genes: folE (RGCCGE502_09945, S3HL09)
  GTP + H2O = 7,8-dihydroneopterin 3'-triphosphate + formate + H(+) [RHEA:17473]
